ABC transporters - Globicatella sanguinis
KEGG pathway gsg02010
Organism: Globicatella sanguinis (Prokaryotes > Bacteria > Bacilli > Globicatella)
Derived from the reference map by orthology, which does not show that the pathway is active here.
Only part of this genome's gene assignments is listed here.
Class: Environmental Information Processing > Membrane transport

## Interactions and regulation (reference wiring, genes placed by orthology)
Key: -> activation, -| inhibition, => induced expression, =| repressed expression, --- binding, -+- dissociation, ..> indirect effect, -/- lost interaction, ... state change.
Orthophosphate is linked to the complex of pstB + pstA + pstC (relation type not given)
Orthophosphoric monoester is linked to the complex of phnC + phnE + CYJ72_008700 [phnD] (relation type not given)
4-Amino-5-hydroxymethyl-2-methylpyrimidine/N-Formyl-4-amino-5-aminomethyl-2-methylpyrimidine is linked to CYJ72_003715 [thiX] (relation type not given)
L-Aspartate/L-Glutamate/L-Glutamine is linked to the complex of CYJ72_008320 [peb1B] + CYJ72_008330 [peb1C] (relation type not given)
Spermidine/Putrescine is linked to the complex of CYJ72_010705 [potB] + CYJ72_010715 [potD] (relation type not given)
L-Arginine/L-Lysine/L-Histidine is linked to CYJ72_000330 [artR] (relation type not given)
Maltose/Maltodextrin is linked to ugpC (relation type not given)
Galactose oligosaccharide/Cyclomaltodextrin/Maltodextrin is linked to the complex of ugpC + CYJ72_002390 [ganQ] + CYJ72_002400 [cycB] (relation type not given)
L-Valine/L-Leucine/L-Isoleucine is linked to CYJ72_007090 [livM] (relation type not given)
Melibiose/Raffinose/Isomaltotriose is linked to the complex of ugpC + CYJ72_004725 [msmF] (relation type not given)
Lactose/L-Arabinose is linked to CYJ72_008490 [lacG] (relation type not given)
Mannitol/D-Sorbitol is linked to ugpC (relation type not given)
D-Methionine is linked to CYJ72_006510 [metN] (relation type not given)
Sucrose/Maltose/alpha,alpha-Trehalose is linked to ugpC (relation type not given)
Aldotetraouronic acid is linked to the complex of CYJ72_010640 [lplC] + CYJ72_009995 [lplB] + CYJ72_010005 [lplA] (relation type not given)
Oligopeptide is linked to CYJ72_009395 [oppD] (relation type not given)
Cellobiose is linked to ugpC (relation type not given)
alpha-1,5-L-Arabinobiose/alpha-1,5-L-Arabinotriose/alpha-1,5-L-Arabinotetraose is linked to ugpC (relation type not given)
Chitobiose is linked to ugpC (relation type not given)
D-Glucose/D-Mannose is linked to ugpC (relation type not given)
Adenosine/Inosine/Uridine is linked to the complex of CYJ72_000905 [bmpA] + CYJ72_000895 [nupB] (relation type not given)
Zinc cation is linked to the complex of CYJ72_007425 [znuC] + CYJ72_000480 [znuA] (relation type not given)
Zinc cation/Manganese/Fe2+ is linked to the complex of CYJ72_002715 [troD] + CYJ72_007860 [troC] (relation type not given)
Biotin is linked to the complex of CYJ72_007290 [ecfT] + CYJ72_007285 [ecfA2] (relation type not given)
sn-Glycerol 3-phosphate is linked to CYJ72_000765 [ugpB] (relation type not given)

## Genes
CYJ72_007090: branched-chain amino acid ABC transporter permease [K01998]
pstB (CYJ72_006245): phosphate transport system ATP-binding protein [K02036; EC 7.3.2.1]
pstC (CYJ72_006235): phosphate transport system permease protein [K02037]
pstA (CYJ72_006240): phosphate transport system permease protein [K02038]
phnC (CYJ72_004595): phosphonate transport system ATP-binding protein [K02041; EC 7.3.2.2]
phnE (CYJ72_004585): phosphonate transport system permease protein [K02042]
phnE (CYJ72_004590): phosphonate transport system permease protein [K02042]
CYJ72_008700: PhnD/SsuA/transferrin family substrate-binding protein [K02044]
CYJ72_006510: methionine ABC transporter ATP-binding protein [K02071]
CYJ72_000765: ABC transporter substrate-binding protein [K05813]
rbsD (CYJ72_004975): D-ribose pyranase [K06726; EC 5.4.99.62]
CYJ72_000905: BMP family protein [K07335]
ftsX (CYJ72_006830): cell division transport system permease protein [K09811]
ftsE (CYJ72_006825): cell division transport system ATP-binding protein [K09812]
CYJ72_000480: zinc ABC transporter substrate-binding protein [K09815]
CYJ72_007425: metal ABC transporter ATP-binding protein [K09817; EC 7.2.2.20]
CYJ72_008320: amino acid ABC transporter permease [K10040]
CYJ72_008330: amino acid ABC transporter ATP-binding protein [K10041; EC 7.4.2.1]
ugpC (CYJ72_000780): sn-glycerol-3-phosphate ABC transporter ATP-binding protein UgpC [K10112; EC 7.5.2.-]
CYJ72_004725: sugar ABC transporter permease [K10118]
CYJ72_008490: carbohydrate ABC transporter permease [K10190]
CYJ72_008675: ABC transporter ATP-binding protein [K11050]
CYJ72_010715: ABC transporter substrate-binding protein [K11069]
CYJ72_010705: ABC transporter permease [K11071]
CYJ72_007860: metal ABC transporter permease [K11708]
CYJ72_002715: metal ABC transporter permease [K11709]
CYJ72_009395: ABC transporter ATP-binding protein [K15583]
CYJ72_003715: ABC transporter permease [K15599]
CYJ72_002400: extracellular solute-binding protein [K15770]
CYJ72_002390: sugar ABC transporter permease [K15772]
CYJ72_007290: energy-coupling factor transporter transmembrane protein EcfT [K16785]
CYJ72_007285: energy-coupling factor ABC transporter ATP-binding protein [K16787; EC 7.-.-.-]
CYJ72_010005: ABC transporter substrate-binding protein [K17318]
CYJ72_009995: ABC transporter permease subunit [K17319]
CYJ72_010640: carbohydrate ABC transporter permease [K17320]
CYJ72_003750: ABC transporter ATP-binding protein [K18887]
CYJ72_001620: ABC transporter transmembrane domain-containing protein [K18889]
CYJ72_000330: amino acid ABC transporter ATP-binding protein [K23060; EC 7.4.2.1]
CYJ72_000895: ABC transporter permease [K23535]
